Organism: Commensalibacter melissae. Proteins placed by automatic annotation (unreviewed entries).

Sub-pathway: L-homocysteine from S-adenosyl-L-homocysteine
Step 1 of 1: adenosylhomocysteinase (EC 3.13.2.1). Genes: ahcY (DK869_08585, A0A318MUX8)
  S-adenosyl-L-homocysteine + H2O = L-homocysteine + adenosine [RHEA:21708]

Pathway: L-homocysteine biosynthesis (amino-acid biosynthesis) in Commensalibacter melissae.
